Organism: Nicotiana attenuata. Proteins placed by automatic annotation (unreviewed entries).

Sub-pathway: N(2)-acetyl-L-ornithine from L-glutamate
Step 1 of 4: amino-acid N-acetyltransferase (EC 2.3.1.1). Genes: NAGS1_0 (A4A49_11595, A0A1J6IQA1), NAGS1_1 (A4A49_35541, A0A314KNE3)
  L-glutamate + acetyl-CoA = N-acetyl-L-glutamate + CoA + H(+) [RHEA:24292]
Step 1 of 4: amino-acid N-acetyltransferase (EC 2.3.1.1); glutamate N-acetyltransferase (EC 2.3.1.35). Genes: A4A49_33005 (A0A1J6I9U9)
  L-glutamate + acetyl-CoA = N-acetyl-L-glutamate + CoA + H(+) [RHEA:24292]
  N(2)-acetyl-L-ornithine + L-glutamate = N-acetyl-L-glutamate + L-ornithine [RHEA:15349]
Step 3 of 4: N-acetyl-gamma-glutamyl-phosphate reductase (EC 1.2.1.38). Genes: A4A49_06118 (A0A314KX73)
  N-acetyl-L-glutamate 5-semialdehyde + phosphate + NADP(+) = N-acetyl-L-glutamyl 5-phosphate + NADPH + H(+) [RHEA:21588]
Step 4 of 4: acetylornithine transaminase (EC 2.6.1.11). Genes: WIN1_2 (A4A49_15458, A0A314L9J0)
  N(2)-acetyl-L-ornithine + 2-oxoglutarate = N-acetyl-L-glutamate 5-semialdehyde + L-glutamate [RHEA:18049]

Not placed at a step:
Other members. Genes: A4A49_17888 (A0A1J6ITI4), A4A49_40156 (A0A1J6JVS7)

Pathway: L-arginine biosynthesis (amino-acid biosynthesis) in Nicotiana attenuata.
